Protoheme biosynthesis in Acidovorax soli

Class: Porphyrin-containing compound metabolism. Proteins placed by automatic annotation (unreviewed entries).

Sub-pathway: protoheme from protoporphyrin-IX
Step 1 of 1: protoporphyrin ferrochelatase (EC 4.98.1.1); coproporphyrin ferrochelatase (EC 4.99.1.9). Genes: hemH (SAMN05421875_10735, A0A1H3Z939), hemH (HNP48_004587, A0A7X0UBT1)
  heme b + 2 H(+) = protoporphyrin IX + Fe(2+) [RHEA:22584]
  Fe-coproporphyrin III + 2 H(+) = coproporphyrin III + Fe(2+) [RHEA:49572]

Not placed at a step:
Other members. Genes: SAMN05421875_11368 (A0A1H4BAC0), HNP48_001889 (A0A7X0PCV9)
